Propanoate metabolism - Conger conger (European conger)
KEGG pathway ccog00640
Organism: Conger conger (European conger) (Eukaryotes > Animals > Fishes > other Teleostei)
The steps and any description are KEGG's general ones. This genome's genes are matched to them by orthology.
Class: Metabolism > Carbohydrate metabolism

Malonate semialdehyde pathway, propanoyl-CoA => acetyl-CoA (module M00013, partly present)
1. Propanoyl-CoA <=> Propenoyl-CoA. Electron-transferring flavoprotein + Propanoyl-CoA <=> Reduced electron-transferring flavoprotein + Propenoyl-CoA (R04432, EC 1.3.8.1). Catalysed by butyryl-CoA dehydrogenase: acads (133141805). Alternatively: Propanoyl-CoA + Oxygen <=> Propenoyl-CoA + Hydrogen peroxide (R12356, EC 1.3.3.6). Catalysed by acyl-CoA oxidase: acox1 (133121852), acox3 (133135136).
2. Propenoyl-CoA <=> 3-Hydroxypropionyl-CoA. 3-Hydroxypropionyl-CoA <=> Propenoyl-CoA + H2O (R03045, EC 4.2.1.17, 4.2.1.-). Catalysed by enoyl-CoA hydratase: echs1 (133118425); enoyl-CoA hydratase / 3-hydroxyacyl-CoA dehydrogenase / 3,2-trans-enoyl-CoA isomerase: ehhadh (133123744); enoyl-CoA hydratase / long-chain 3-hydroxyacyl-CoA dehydrogenase: hadhaa (133129408); multifunctional beta-oxidation protein: 133132648.
3. 3-Hydroxypropionyl-CoA => 3-Hydroxypropanoate. 3-Hydroxypropanoate + CoA <=> 3-Hydroxypropionyl-CoA + H2O (R03158, EC 3.1.2.4). Catalysed by 3-hydroxyisobutyryl-CoA hydrolase: hibch (133116583).
4. 3-Hydroxypropanoate <=> 3-Oxopropanoate. Reaction R01608. No gene is listed for this step.
5. 3-Oxopropanoate => Acetyl-CoA. 3-Oxopropanoate + CoA + NAD+ <=> Acetyl-CoA + CO2 + NADH + H+ (R00705, EC 1.2.1.18, 1.2.1.27). Catalysed by malonate-semialdehyde dehydrogenase (acetylating) / methylmalonate-semialdehyde dehydrogenase: aldh6a1 (133122232). Alternatively: 3-Oxopropanoate + CoA + NADP+ <=> Acetyl-CoA + CO2 + NADPH + H+ (R00706, EC 1.2.1.18). Catalysed by malonate-semialdehyde dehydrogenase (acetylating) / methylmalonate-semialdehyde dehydrogenase: aldh6a1.

Propanoyl-CoA metabolism, propanoyl-CoA => succinyl-CoA (module M00741, partly present)
1. Propanoyl-CoA => (S)-Methylmalonyl-CoA. ATP + Propanoyl-CoA + HCO3- <=> ADP + Orthophosphate + (S)-Methylmalonyl-CoA (R01859, EC 6.4.1.3). Catalysed by propionyl-CoA carboxylase alpha subunit: pcca (133116365); propionyl-CoA carboxylase beta subunit: pccb (133128541).
2. (S)-Methylmalonyl-CoA <=> (R)-Methylmalonyl-CoA. (R)-Methylmalonyl-CoA <=> (S)-Methylmalonyl-CoA (R02765, EC 5.1.99.1). Catalysed by methylmalonyl-CoA/ethylmalonyl-CoA epimerase: mcee (133112095).
3. (R)-Methylmalonyl-CoA <=> Succinyl-CoA. Reaction R00833. No gene is listed for this step.

Further reactions
* Propanoyl-CoA <=> Propionyladenylate. Propionyladenylate + CoA <=> AMP + Propanoyl-CoA (R00926, EC 6.2.1.1, 6.2.1.17). Catalysed by acetyl-CoA synthetase: 133109823, acss1 (133117953), 133128475, acss2l (133136960), acss2 (133138450); propionyl-CoA synthetase: acss3 (133119413).
* Propionyladenylate <=> Propanoate. ATP + Propanoate <=> Diphosphate + Propionyladenylate (R01354, EC 6.2.1.1, 6.2.1.17). Catalysed by acetyl-CoA synthetase: 133109823, acss1, 133128475, acss2l, acss2; propionyl-CoA synthetase: acss3.
* Thiamin diphosphate + 2-Oxobutanoate => 2-(alpha-Hydroxypropyl)thiamine diphosphate. 2-Oxobutanoate + Thiamin diphosphate <=> 2-(alpha-Hydroxypropyl)thiamine diphosphate + CO2 (R10996, EC 1.2.4.4). Catalysed by 2-oxoisovalerate dehydrogenase E1 component subunit alpha: bckdha (133107362), 133132678; 2-oxoisovalerate dehydrogenase E1 component subunit beta: bckdhb (133110221).
* 2-(alpha-Hydroxypropyl)thiamine diphosphate + Enzyme N6-(lipoyl)lysine <=> Enzyme N6-(S-propyldihydrolipoyl)lysine + Thiamin diphosphate (R10997, EC 1.2.4.4). Catalysed by 2-oxoisovalerate dehydrogenase E1 component subunit alpha: bckdha, 133132678; 2-oxoisovalerate dehydrogenase E1 component subunit beta: bckdhb.
* Enzyme N6-(S-propyldihydrolipoyl)lysine => Enzyme N6-(dihydrolipoyl)lysine + Propanoyl-CoA. Propanoyl-CoA + Enzyme N6-(dihydrolipoyl)lysine <=> CoA + Enzyme N6-(S-propyldihydrolipoyl)lysine (R10998, EC 2.3.1.168). Catalysed by 2-oxoisovalerate dehydrogenase E2 component (dihydrolipoyl transacylase): dbt (133126457).
* Enzyme N6-(dihydrolipoyl)lysine => Enzyme N6-(lipoyl)lysine. Enzyme N6-(dihydrolipoyl)lysine + NAD+ <=> Enzyme N6-(lipoyl)lysine + NADH + H+ (R07618, EC 1.8.1.4). Catalysed by dihydrolipoyl dehydrogenase: dldh (133135714).
* beta-Alanine <=> 3-Oxopropanoate. beta-Alanine + 2-Oxoglutarate <=> 3-Oxopropanoate + L-Glutamate (R00908, EC 2.6.1.19). Catalysed by 4-aminobutyrate aminotransferase / (S)-3-amino-2-methylpropionate transaminase: abat (133115017).
* Acetyl-CoA => Malonyl-CoA. ATP + Acetyl-CoA + HCO3- <=> ADP + Orthophosphate + Malonyl-CoA (R00742, EC 6.4.1.2). Catalysed by acetyl-CoA carboxylase / biotin carboxylase 2: acacb (133140417); acetyl-CoA carboxylase / biotin carboxylase 1: acaca (133132525).
* Malonyl-CoA => Acetyl-CoA. Malonyl-CoA <=> Acetyl-CoA + CO2 (R00233, EC 4.1.1.9). Catalysed by malonyl-CoA decarboxylase: mlycd (133130403).
* (S)-Methylmalonyl-CoA => Propanoyl-CoA. (S)-Methylmalonyl-CoA <=> Propanoyl-CoA + CO2 (R00923, EC 4.1.1.-). Catalysed by ethylmalonyl-CoA/methylmalonyl-CoA decarboxylase: echdc1 (133140055).
* (S)-Methylmalonate semialdehyde => Propanoyl-CoA. (S)-Methylmalonate semialdehyde + CoA + NAD+ <=> Propanoyl-CoA + CO2 + NADH + H+ (R00935, EC 1.2.1.27). Catalysed by malonate-semialdehyde dehydrogenase (acetylating) / methylmalonate-semialdehyde dehydrogenase: aldh6a1.
* Succinate <=> Succinyl-CoA. GTP + Succinate + CoA <=> GDP + Orthophosphate + Succinyl-CoA (R00432, EC 6.2.1.4). Catalysed by succinyl-CoA synthetase alpha subunit: suclg1 (133130840); succinyl-CoA synthetase beta subunit: suclg2 (133110659), 133117110, sucla2 (133125145).
* 2-Hydroxybutanoic acid <=> 2-Oxobutanoate. 2-Hydroxybutanoic acid + NAD+ <=> 2-Oxobutanoate + NADH + H+ (R01000, EC 1.1.1.27). Catalysed by L-lactate dehydrogenase: 133111182, ldha (133111301), 133130335, ldhba (133134936).
